Organism: Neolewinella marina. Proteins placed by automatic annotation (unreviewed entries).

Other members. Genes: CGL56_11230 (A0A2G0CE73)

Pathway: UDP-alpha-D-xylose biosynthesis (nucleotide-sugar biosynthesis) in Neolewinella marina.
